DTDP-L-rhamnose biosynthesis in Mycobacterium gastri

Class: Carbohydrate biosynthesis. Proteins placed by automatic annotation (unreviewed entries).

Member: dTDP-4-dehydrorhamnose 3,5-epimerase (EC 5.1.3.13). Genes: AWC07_20820 (A0A1X1W273)
  dTDP-4-dehydro-6-deoxy-alpha-D-glucose = dTDP-4-dehydro-beta-L-rhamnose [RHEA:16969]
Other members. Genes: AWC07_23685 (A0A1X1VYH8)
